Organism: Corynebacterium sanguinis. Proteins placed by automatic annotation (unreviewed entries).

Sub-pathway: acetyl-CoA from acetate
Step 1 of 2: acetate kinase (EC 2.7.2.1). Genes: ackA (H0H28_09395, A0A838X451)
  acetate + ATP = acetyl phosphate + ADP [RHEA:11352]

Pathway: acetyl-CoA biosynthesis (metabolic intermediate biosynthesis) in Corynebacterium sanguinis.
